Pathway: Chloroalkane and chloroalkene degradation - Thermoanaerobacter pseudethanolicus
KEGG pathway tpd00625
Organism: Thermoanaerobacter pseudethanolicus (Prokaryotes > Bacteria > Clostridia > Thermoanaerobacter)
Projected from a reference pathway through KEGG orthologs, so not all of it need apply to this organism.
Class: Metabolism > Xenobiotics biodegradation and metabolism

## Reactions
trans-3-Chloro-2-propene-1-ol => trans-3-Chloroallyl aldehyde. trans-3-Chloro-2-propene-1-ol + NAD+ <=> trans-3-Chloroallyl aldehyde + NADH + H+ (R05233, EC 1.1.1.1). Catalysed by acetaldehyde dehydrogenase / alcohol dehydrogenase: Teth39_0206.
cis-3-Chloro-2-propene-1-ol => cis-3-Chloroallyl aldehyde. cis-3-Chloro-2-propene-1-ol + NAD+ <=> cis-3-Chloroallyl aldehyde + NADH + H+ (R05234, EC 1.1.1.1). Catalysed by acetaldehyde dehydrogenase / alcohol dehydrogenase: Teth39_0206.
